INHBA: predicted functional interactions
Reactome functional interaction network. Organism: Homo sapiens.

- INHBA has a predicted functional interaction (classifier score) with FSTL1 (0.90).